Glycerophospholipid metabolism in Spongiibacter marinus DSM 19753 (part 1 of 2)
Subsystem of EMBL GEMs Spongiibacter marinus DSM 19753, a genome-scale metabolic model of Spongiibacter marinus DSM 19753. It holds 169 reactions and 17 genes.
The model file names no subsystems; reactions are grouped by the subsystem or pathway that their identifiers have in BiGG, VMH, KEGG or MetaCyc, so a group may be only a fragment of its pathway.

- 2-Acyl-sn-glycero-3-phosphoethanolamine (n-C14:1) + ATP + Tetradecenoate (n-C14:1) => AMP + Phosphatidylethanolamine (ditetradec-7-enoyl, n-C14:1) + Diphosphate in the cytosol. 2-acyl-glycerophospho-ethanolamine acyltransferase (n-C14:1), encoded by WP_051171222.1.
- 2-Acyl-sn-glycero-3-phosphoethanolamine (n-C16:1) + ATP + Hexadecenoate (n-C16:1) => AMP + Phosphatidylethanolamine (dihexadec-9enoyl, n-C16:1) + Diphosphate in the cytosol. 2-acyl-glycerophospho-ethanolamine acyltransferase (n-C16:1), encoded by WP_051171222.1.
- 2-Acyl-sn-glycero-3-phosphoethanolamine (n-C18:1) + ATP + Octadecenoate (n-C18:1) => AMP + Phosphatidylethanolamine (dioctadec-11-enoyl, n-C18:1) + Diphosphate in the cytosol. 2-acyl-glycerophospho-ethanolamine acyltransferase (n-C18:1), encoded by WP_051171222.1.
- 2-Acyl-sn-glycero-3-phosphoglycerol (n-C14:1) + ATP + Tetradecenoate (n-C14:1) => AMP + Phosphatidylglycerol (ditetradec-7-enoyl, n-C14:1) + Diphosphate in the cytosol. 2-acyl-glycerophospho-glycerol acyltransferase (n-C14:1), encoded by WP_051171222.1.
- 2-Acyl-sn-glycero-3-phosphoglycerol (n-C16:1) + ATP + Hexadecenoate (n-C16:1) => AMP + Phosphatidylglycerol (dihexadec-9-enoyl, n-C16:1) + Diphosphate in the cytosol. 2-acyl-glycerophospho-glycerol acyltransferase (n-C16:1), encoded by WP_051171222.1.
- 2-Acyl-sn-glycero-3-phosphoglycerol (n-C18:1) + ATP + Octadecenoate (n-C18:1) => AMP + Phosphatidylglycerol (dioctadec-11-enoyl, n-C18:1) + Diphosphate in the cytosol. 2-acyl-glycerophospho-glycerol acyltransferase (n-C18:1), encoded by WP_051171222.1.
- Dodecanoyl-ACP (n-C12:0ACP) + H+ + Phosphate => Acyl carrier protein + Dodecanoly-phosphate (n-C12:0) in the cytosol. Acyl-(acyl carrier protein):phosphate acyltransferase (C12:0), encoded by WP_022957235.1 and WP_027873802.1.
- Dodecanoly-phosphate (n-C12:0) + H2O => Dodecanoate (n-C12:0) + 2 H+ + Phosphate in the cytosol. Acylphosphatase (C12:0), no gene assigned.
- 2-Acyl-sn-glycero-3-phosphoethanolamine (n-C12:0) + ATP + Dodecanoate (n-C12:0) => AMP + Phosphatidylethanolamine (didodecanoyl, n-C12:0) + Diphosphate in the cytosol. 2-acyl-glycerophospho-ethanolamine acyltransferase (n-C12:0), encoded by WP_051171222.1.
- 2-Acyl-sn-glycero-3-phosphoglycerol (n-C12:0) + ATP + Dodecanoate (n-C12:0) => AMP + Phosphatidylglycerol (didodecanoyl, n-C12:0) + Diphosphate in the cytosol. 2-acyl-glycerophospho-glycerol acyltransferase (n-C12:0), encoded by WP_051171222.1.
- H+ + Myristoyl-ACP (n-C14:0ACP) + Phosphate => Acyl carrier protein + Tetradecanoyl-phosphate (n-C14:0) in the cytosol. Acyl-(acyl carrier protein):phosphate acyltransferase (C14:0), encoded by WP_022957235.1 and WP_027873802.1.
- H2O + Tetradecanoyl-phosphate (n-C14:0) => 2 H+ + Phosphate + Tetradecanoate (n-C14:0) in the cytosol. Acylphosphatase (C14:0), no gene assigned.
- 2-Acyl-sn-glycero-3-phosphoethanolamine (n-C14:0) + ATP + Tetradecanoate (n-C14:0) => AMP + Phosphatidylethanolamine (ditetradecanoyl, n-C14:0) + Diphosphate in the cytosol. 2-acyl-glycerophospho-ethanolamine acyltransferase (n-C14:0), encoded by WP_051171222.1.
- 2-Acyl-sn-glycero-3-phosphoglycerol (n-C14:0) + ATP + Tetradecanoate (n-C14:0) => AMP + Phosphatidylglycerol (ditetradecanoyl, n-C14:0) + Diphosphate in the cytosol. 2-acyl-glycerophospho-glycerol acyltransferase (n-C14:0), encoded by WP_051171222.1.
- H+ + Phosphate + Cis-tetradec-7-enoyl-[acyl-carrier protein] (n-C14:1) => Acyl carrier protein + Tetradecanoyl-phosphate (n-C14:1) in the cytosol. Acyl-(acyl carrier protein):phosphate acyltransferase (C14:1), encoded by WP_022957235.1 and WP_027873802.1.
- Glycerol 3-phosphate + Tetradecanoyl-phosphate (n-C14:1) => 1-tetradec-7-enoyl-sn-glycerol 3-phosphate + H+ + Phosphate in the cytosol. Acyl-phosphate:glycerol-3-phosphate acyltransferase (C14:1), no gene assigned.
- 1-tetradec-7-enoyl-sn-glycerol 3-phosphate + Cis-tetradec-7-enoyl-[acyl-carrier protein] (n-C14:1) => Acyl carrier protein + 1,2-ditetradec-7-enoyl-sn-glycerol 3-phosphate in the cytosol. 1-tetradec-7-enoyl-sn-glycerol 3-phosphate O-acyltransferase (n-C14:1) (EC 2.3.1.51), encoded by WP_084497938.1.
- CTP + H+ + 1,2-ditetradec-7-enoyl-sn-glycerol 3-phosphate => CDP-1,2-ditetradec-7-enoylglycerol + Diphosphate in the cytosol. CDP-diacylglycerol synthetase (n-C14:1) (EC 2.7.7.41), no gene assigned.
- CDP-1,2-ditetradec-7-enoylglycerol + Glycerol 3-phosphate => CMP + H+ + Phosphatidylglycerophosphate (ditetradec-7-enoyl, n-C14:1) in the cytosol. Phosphatidylglycerol synthase (n-C14:1), encoded by WP_027872574.1.
- H2O + Phosphatidylglycerophosphate (ditetradec-7-enoyl, n-C14:1) => Phosphatidylglycerol (ditetradec-7-enoyl, n-C14:1) + Phosphate in the cytosol. Phosphatidylglycerol phosphate phosphatase (n-C14:1), encoded by WP_027873183.1.
- CDP-1,2-ditetradec-7-enoylglycerol + L-Serine => CMP + H+ + Phosphatidylserine (ditetradec-7-enoyl, n-C14:1) in the cytosol. Phosphatidylserine syntase (n-C14:1), no gene assigned.
- H+ + Phosphatidylserine (ditetradec-7-enoyl, n-C14:1) => CO2 + Phosphatidylethanolamine (ditetradec-7-enoyl, n-C14:1) in the cytosol. Phosphatidylserine decarboxylase (n-C14:1), no gene assigned.
- H2O + 1,2-ditetradec-7-enoyl-sn-glycerol 3-phosphate => 1,2-Diacyl-sn-glycerol (ditetradec-7-enoyl, n-C14:1) + Phosphate in the cytosol. Phosphatidate phosphatase (n-C14:1), no gene assigned.
- 1,2-Diacyl-sn-glycerol (ditetradec-7-enoyl, n-C14:1) + ATP => ADP + H+ + 1,2-ditetradec-7-enoyl-sn-glycerol 3-phosphate in the cytosol. Diacylglycerol kinase (n-C14:1), encoded by WP_027874906.1.
- H+ + Palmitoyl-ACP (n-C16:0ACP) + Phosphate => Acyl carrier protein + Hexadecanoyl-phosphate (n-C16:0) in the cytosol. Acyl-(acyl carrier protein):phosphate acyltransferase (C16:0), encoded by WP_022957235.1 and WP_027873802.1.
- Glycerol 3-phosphate + Hexadecanoyl-phosphate (n-C16:0) => 1-hexadecanoyl-sn-glycerol 3-phosphate + H+ + Phosphate in the cytosol. Acyl-phosphate:glycerol-3-phosphate acyltransferase (C16:0), no gene assigned.
- 1-hexadecanoyl-sn-glycerol 3-phosphate + Palmitoyl-ACP (n-C16:0ACP) => Acyl carrier protein + 1,2-dihexadecanoyl-sn-glycerol 3-phosphate in the cytosol. 1-hexadecanoyl-sn-glycerol 3-phosphate O-acyltransferase (n-C16:0) (EC 2.3.1.51), encoded by WP_084497938.1.
- CTP + H+ + 1,2-dihexadecanoyl-sn-glycerol 3-phosphate => CDP-1,2-dihexadecanoylglycerol + Diphosphate in the cytosol. CDP-diacylglycerol synthetase (n-C16:0) (EC 2.7.7.41), encoded by WP_027873612.1.
- CDP-1,2-dihexadecanoylglycerol + Myo-Inositol => CMP + H+ + Phosphatidyl 1D myo inositol in the cytosol. CDPPT160, no gene assigned.
- CDP-1,2-dihexadecanoylglycerol + Glycerol 3-phosphate => CMP + H+ + Phosphatidylglycerophosphate (dihexadecanoyl, n-C16:0) in the cytosol. Phosphatidylglycerol synthase (n-C16:0) (EC 2.7.8.5), encoded by WP_027872574.1.
- H2O + Phosphatidylglycerophosphate (dihexadecanoyl, n-C16:0) => Phosphatidylglycerol (dihexadecanoyl, n-C16:0) + Phosphate in the cytosol. Phosphatidylglycerol phosphate phosphatase (n-C16:0) (EC 3.1.3.27), encoded by WP_027873183.1.
- CDP-1,2-dihexadecanoylglycerol + L-Serine => CMP + H+ + Phosphatidylserine (dihexadecanoyl, n-C16:0) in the cytosol. Phosphatidylserine syntase (n-C16:0) (EC 2.7.8.8), encoded by WP_027874744.1.
- H+ + Phosphatidylserine (dihexadecanoyl, n-C16:0) => CO2 + Phosphatidylethanolamine (dihexadecanoyl, n-C16:0) in the cytosol. Phosphatidylserine decarboxylase (n-C16:0) (EC 4.1.1.65), encoded by WP_027874132.1.
- H+ + Cis-hexadec-9-enoyl-[acyl-carrier protein] (n-C16:1) + Phosphate => Acyl carrier protein + Hexadecanoyl-phosphate (n-C16:1) in the cytosol. Acyl-(acyl carrier protein):phosphate acyltransferase (C16:1), encoded by WP_022957235.1 and WP_027873802.1.
- Glycerol 3-phosphate + Hexadecanoyl-phosphate (n-C16:1) => 1-hexadec-9-enoyl-sn-glycerol 3-phosphate + H+ + Phosphate in the cytosol. Acyl-phosphate:glycerol-3-phosphate acyltransferase (C16:1), no gene assigned.
- 1-hexadec-9-enoyl-sn-glycerol 3-phosphate + Cis-hexadec-9-enoyl-[acyl-carrier protein] (n-C16:1) => Acyl carrier protein + 1,2-dihexadec-9-enoyl-sn-glycerol 3-phosphate in the cytosol. 1-hexadec-7-enoyl-sn-glycerol 3-phosphate O-acyltransferase (n-C16:1) (EC 2.3.1.51), encoded by WP_084497938.1.
- CTP + H+ + 1,2-dihexadec-9-enoyl-sn-glycerol 3-phosphate => CDP-1,2-dihexadec-9-enoylglycerol + Diphosphate in the cytosol. CDP-diacylglycerol synthetase (n-C16:1) (EC 2.7.7.41), encoded by WP_027873612.1.
- CDP-1,2-dihexadec-9-enoylglycerol + Glycerol 3-phosphate => CMP + H+ + Phosphatidylglycerophosphate (dihexadec-9-enoyl, n-C16:1) in the cytosol. Phosphatidylglycerol synthase (n-C16:1) (EC 2.7.8.5), encoded by WP_027872574.1.
- H2O + Phosphatidylglycerophosphate (dihexadec-9-enoyl, n-C16:1) => Phosphatidylglycerol (dihexadec-9-enoyl, n-C16:1) + Phosphate in the cytosol. Phosphatidylglycerol phosphate phosphatase (n-C16:1) (EC 3.1.3.27), encoded by WP_027873183.1.
- CDP-1,2-dihexadec-9-enoylglycerol + L-Serine => CMP + H+ + Phosphatidylserine (dihexadec-9-enoyl, n-C16:1) in the cytosol. Phosphatidylserine syntase (n-C16:1) (EC 2.7.8.8), encoded by WP_027874744.1.
- H+ + Phosphatidylserine (dihexadec-9-enoyl, n-C16:1) => CO2 + Phosphatidylethanolamine (dihexadec-9enoyl, n-C16:1) in the cytosol. Phosphatidylserine decarboxylase (n-C16:1) (EC 4.1.1.65), encoded by WP_027874132.1.
- H2O + 1,2-dihexadec-9-enoyl-sn-glycerol 3-phosphate => 1,2-Diacyl-sn-glycerol (dihexadec-9-enoyl, n-C16:1) + Phosphate in the cytosol. Phosphatidate phosphatase (n-C16:1), no gene assigned.
- 1,2-Diacyl-sn-glycerol (dihexadec-9-enoyl, n-C16:1) + ATP => ADP + H+ + 1,2-dihexadec-9-enoyl-sn-glycerol 3-phosphate in the cytosol. Diacylglycerol kinase (n-C16:1), encoded by WP_027874906.1.
- H+ + Octadecanoyl-ACP (n-C18:0ACP) + Phosphate => Acyl carrier protein + Octadecanoyl-phosphate (n-C18:0) in the cytosol. Acyl-(acyl carrier protein):phosphate acyltransferase (C18:0), encoded by WP_022957235.1 and WP_027873802.1.
- Glycerol 3-phosphate + Octadecanoyl-phosphate (n-C18:0) => 1-octadecanoyl-sn-glycerol 3-phosphate + H+ + Phosphate in the cytosol. Acyl-phosphate:glycerol-3-phosphate acyltransferase (C18:0), no gene assigned.
- 1-octadecanoyl-sn-glycerol 3-phosphate + Octadecanoyl-ACP (n-C18:0ACP) => Acyl carrier protein + 1,2-dioctadecanoyl-sn-glycerol 3-phosphate in the cytosol. 1-octadecanoyl-sn-glycerol 3-phosphate O-acyltransferase (n-C18:0) (EC 2.3.1.51), encoded by WP_084497938.1.
- CTP + H+ + 1,2-dioctadecanoyl-sn-glycerol 3-phosphate => CDP-1,2-dioctadecanoylglycerol + Diphosphate in the cytosol. CDP-diacylglycerol synthetase (n-C18:0) (EC 2.7.7.41), encoded by WP_027873612.1.
- CDP-1,2-dioctadecanoylglycerol + Glycerol 3-phosphate => CMP + H+ + Phosphatidylglycerophosphate (dioctadecanoyl, n-C18:0) in the cytosol. Phosphatidylglycerol synthase (n-C18:0) (EC 2.7.8.5), encoded by WP_027872574.1.
- H2O + Phosphatidylglycerophosphate (dioctadecanoyl, n-C18:0) => Phosphatidylglycerol (dioctadecanoyl, n-C18:0) + Phosphate in the cytosol. Phosphatidylglycerol phosphate phosphatase (n-C18:0) (EC 3.1.3.27), encoded by WP_027873183.1.
- CDP-1,2-dioctadecanoylglycerol + L-Serine => CMP + H+ + Phosphatidylserine (dioctadecanoyl, n-C18:0) in the cytosol. Phosphatidylserine syntase (n-C18:0) (EC 2.7.8.8), encoded by WP_027874744.1.
- H+ + Phosphatidylserine (dioctadecanoyl, n-C18:0) => CO2 + Phosphatidylethanolamine (dioctadecanoyl, n-C18:0) in the cytosol. Phosphatidylserine decarboxylase (n-C18:0) (EC 4.1.1.65), encoded by WP_027874132.1.
- H2O + 1,2-dioctadecanoyl-sn-glycerol 3-phosphate => 1,2-Diacyl-sn-glycerol (dioctadecanoyl, n-C18:0) + Phosphate in the cytosol. Phosphatidate phosphatase (n-C18:0), no gene assigned.
- 1,2-Diacyl-sn-glycerol (dioctadecanoyl, n-C18:0) + ATP => ADP + H+ + 1,2-dioctadecanoyl-sn-glycerol 3-phosphate in the cytosol. Diacylglycerol kinase (n-C18:0), encoded by WP_027874906.1.
- H+ + Cis-octadec-11-enoyl-[acyl-carrier protein] (n-C18:1) + Phosphate => Acyl carrier protein + Octadecanoyl-phosphate (n-C18:1) in the cytosol. Acyl-(acyl carrier protein):phosphate acyltransferase (C18:1), encoded by WP_022957235.1 and WP_027873802.1.
- Glycerol 3-phosphate + Octadecanoyl-phosphate (n-C18:1) => 1-octadec-11-enoyl-sn-glycerol 3-phosphate + H+ + Phosphate in the cytosol. Acyl-phosphate:glycerol-3-phosphate acyltransferase (C18:1), no gene assigned.
- 1-octadec-11-enoyl-sn-glycerol 3-phosphate + Cis-octadec-11-enoyl-[acyl-carrier protein] (n-C18:1) => Acyl carrier protein + 1,2-dioctadec-11-enoyl-sn-glycerol 3-phosphate in the cytosol. 1-octadec-7-enoyl-sn-glycerol 3-phosphate O-acyltransferase (n-C18:1) (EC 2.3.1.51), encoded by WP_084497938.1.
- CTP + H+ + 1,2-dioctadec-11-enoyl-sn-glycerol 3-phosphate => CDP-1,2-dioctadec-11-enoylglycerol + Diphosphate in the cytosol. CDP-diacylglycerol synthetase (n-C18:1) (EC 2.7.7.41), encoded by WP_027873612.1.
- CDP-1,2-dioctadec-11-enoylglycerol + Glycerol 3-phosphate => CMP + H+ + Phosphatidylglycerophosphate (dioctadec-11-enoyl, n-C18:1) in the cytosol. Phosphatidylglycerol synthase (n-C18:1) (EC 2.7.8.5), encoded by WP_027872574.1.
- H2O + Phosphatidylglycerophosphate (dioctadec-11-enoyl, n-C18:1) => Phosphatidylglycerol (dioctadec-11-enoyl, n-C18:1) + Phosphate in the cytosol. Phosphatidylglycerol phosphate phosphatase (n-C18:1) (EC 3.1.3.27), encoded by WP_027873183.1.
- CDP-1,2-dioctadec-11-enoylglycerol + L-Serine => CMP + H+ + Phosphatidylserine (dioctadec-11-enoyl, n-C18:1) in the cytosol. Phosphatidylserine syntase (n-C18:1) (EC 2.7.8.8), encoded by WP_027874744.1.
- H+ + Phosphatidylserine (dioctadec-11-enoyl, n-C18:1) => CO2 + Phosphatidylethanolamine (dioctadec-11-enoyl, n-C18:1) in the cytosol. Phosphatidylserine decarboxylase (n-C18:1) (EC 4.1.1.65), encoded by WP_027874132.1.
- H2O + 1,2-dioctadec-11-enoyl-sn-glycerol 3-phosphate => 1,2-Diacyl-sn-glycerol (dioctadec-11-enoyl, n-C18:1) + Phosphate in the cytosol. Phosphatidate phosphatase (n-C18:1), no gene assigned.
- 1,2-Diacyl-sn-glycerol (dioctadec-11-enoyl, n-C18:1) + ATP => ADP + H+ + 1,2-dioctadec-11-enoyl-sn-glycerol 3-phosphate in the cytosol. Diacylglycerol kinase (n-C18:1), encoded by WP_027874906.1.
- 1,2-Diacyl-sn-glycerol (dihexadecanoyl, n-C16:0) + ATP => ADP + H+ + 1,2-dihexadecanoyl-sn-glycerol 3-phosphate in the cytosol. Diacylglycerol kinase (n-C16:0) (EC 2.7.1.107), encoded by WP_027874906.1.
- Glycerophosphoglycerol + H2O => Glycerol + Glycerol 3-phosphate + H+ in the cytosol. Glycerophosphodiester phosphodiesterase (Glycerophosphoglycerol) (EC 3.1.4.46), encoded by WP_051171008.1.
- Dodecanoyl-ACP (n-C12:0ACP) + Glycerol 3-phosphate => 1-dodecanoyl-sn-glycerol 3-phosphate + Acyl carrier protein in the cytosol. Glycerol-3-phosphate acyltransferase (C12:0) (EC 2.3.1.15), encoded by WP_084497949.1.
- 1-dodecanoyl-sn-glycerol 3-phosphate + Dodecanoyl-ACP (n-C12:0ACP) => Acyl carrier protein + 1,2-didodecanoyl-sn-glycerol 3-phosphate in the cytosol. 1-tetradecanoyl-sn-glycerol 3-phosphate O-acyltransferase (n-C12:0) (EC 2.3.1.51), encoded by WP_084497938.1.
- CTP + H+ + 1,2-didodecanoyl-sn-glycerol 3-phosphate => CDP-1,2-didodecanoylglycerol + Diphosphate in the cytosol. CDP-diacylglycerol synthetase (n-C12:0) (EC 2.7.7.41), encoded by WP_027873612.1.
- CDP-1,2-didodecanoylglycerol + Glycerol 3-phosphate => CMP + H+ + Phosphatidylglycerophosphate (didodecanoyl, n-C12:0) in the cytosol. Phosphatidylglycerol synthase (n-C12:0) (EC 2.7.8.5), encoded by WP_027872574.1.
- H2O + Phosphatidylglycerophosphate (didodecanoyl, n-C12:0) => Phosphatidylglycerol (didodecanoyl, n-C12:0) + Phosphate in the cytosol. Phosphatidylglycerol phosphate phosphatase (n-C14:0) (EC 3.1.3.27), encoded by WP_027873183.1.
- CDP-1,2-didodecanoylglycerol + L-Serine => CMP + H+ + Phosphatidylserine (didodecanoyl, n-C12:0) in the cytosol. Phosphatidylserine syntase (n-C12:0) (EC 2.7.8.8), encoded by WP_027874744.1.
- H+ + Phosphatidylserine (didodecanoyl, n-C12:0) => CO2 + Phosphatidylethanolamine (didodecanoyl, n-C12:0) in the cytosol. Phosphatidylserine decarboxylase (n-C12:0) (EC 4.1.1.65), encoded by WP_027874132.1.
- H2O + 1,2-didodecanoyl-sn-glycerol 3-phosphate => 1,2-Diacyl-sn-glycerol (didodecanoyl, n-C12:0) + Phosphate in the cytosol. Phosphatidate phosphatase (n-C12:0), no gene assigned.
- 1,2-Diacyl-sn-glycerol (didodecanoyl, n-C12:0) + ATP => ADP + H+ + 1,2-didodecanoyl-sn-glycerol 3-phosphate in the cytosol. Diacylglycerol kinase (n-C12:0), encoded by WP_027874906.1.
- Glycerol 3-phosphate + Myristoyl-ACP (n-C14:0ACP) => 1-tetradecanoyl-sn-glycerol 3-phosphate + Acyl carrier protein in the cytosol. Glycerol-3-phosphate acyltransferase (C14:0) (EC 2.3.1.15), encoded by WP_084497949.1.
- 1-tetradecanoyl-sn-glycerol 3-phosphate + Myristoyl-ACP (n-C14:0ACP) => Acyl carrier protein + 1,2-ditetradecanoyl-sn-glycerol 3-phosphate in the cytosol. 1-tetradecanoyl-sn-glycerol 3-phosphate O-acyltransferase (n-C14:0) (EC 2.3.1.51), encoded by WP_084497938.1.
- CTP + H+ + 1,2-ditetradecanoyl-sn-glycerol 3-phosphate => CDP-1,2-ditetradecanoylglycerol + Diphosphate in the cytosol. CDP-diacylglycerol synthetase (n-C14:0) (EC 2.7.7.41), no gene assigned.
- CDP-1,2-ditetradecanoylglycerol + Glycerol 3-phosphate => CMP + H+ + Phosphatidylglycerophosphate (ditetradecanoyl, n-C14:0) in the cytosol. Phosphatidylglycerol synthase (n-C14:0), encoded by WP_027872574.1.
- H2O + Phosphatidylglycerophosphate (ditetradecanoyl, n-C14:0) => Phosphatidylglycerol (ditetradecanoyl, n-C14:0) + Phosphate in the cytosol. Phosphatidylglycerol phosphate phosphatase (n-C14:0), encoded by WP_027873183.1.
- CDP-1,2-ditetradecanoylglycerol + L-Serine => CMP + H+ + Phosphatidylserine (ditetradecanoyl, n-C14:0) in the cytosol. Phosphatidylserine syntase (n-C14:0), no gene assigned.
- H+ + Phosphatidylserine (ditetradecanoyl, n-C14:0) => CO2 + Phosphatidylethanolamine (ditetradecanoyl, n-C14:0) in the cytosol. Phosphatidylserine decarboxylase (n-C14:0), no gene assigned.
- H2O + 1,2-ditetradecanoyl-sn-glycerol 3-phosphate => 1,2-Diacyl-sn-glycerol (ditetradecanoyl, n-C14:0) + Phosphate in the cytosol. Phosphatidate phosphatase (n-C14:0), no gene assigned.
- 1,2-Diacyl-sn-glycerol (ditetradecanoyl, n-C14:0) + ATP => ADP + H+ + 1,2-ditetradecanoyl-sn-glycerol 3-phosphate in the cytosol. Diacylglycerol kinase (n-C14:0), encoded by WP_027874906.1.
- Glycerol 3-phosphate + Cis-tetradec-7-enoyl-[acyl-carrier protein] (n-C14:1) => 1-tetradec-7-enoyl-sn-glycerol 3-phosphate + Acyl carrier protein in the cytosol. Glycerol-3-phosphate acyltransferase (C14:1) (EC 2.3.1.15), encoded by WP_084497949.1.
- Glycerol 3-phosphate + Palmitoyl-ACP (n-C16:0ACP) => 1-hexadecanoyl-sn-glycerol 3-phosphate + Acyl carrier protein in the cytosol. Glycerol-3-phosphate acyltransferase (C16:0) (EC 2.3.1.15), encoded by WP_084497949.1.
- Glycerol 3-phosphate + Cis-hexadec-9-enoyl-[acyl-carrier protein] (n-C16:1) => 1-hexadec-9-enoyl-sn-glycerol 3-phosphate + Acyl carrier protein in the cytosol. Glycerol-3-phosphate acyltransferase (C16:1) (EC 2.3.1.15), encoded by WP_084497949.1.
- Glycerol 3-phosphate + Octadecanoyl-ACP (n-C18:0ACP) => 1-octadecanoyl-sn-glycerol 3-phosphate + Acyl carrier protein in the cytosol. Glycerol-3-phosphate acyltransferase (C18:0) (EC 2.3.1.15), encoded by WP_084497949.1.
- Glycerol 3-phosphate + Cis-octadec-11-enoyl-[acyl-carrier protein] (n-C18:1) => 1-octadec-11-enoyl-sn-glycerol 3-phosphate + Acyl carrier protein in the cytosol. Glycerol-3-phosphate acyltransferase (C18:1) (EC 2.3.1.15), encoded by WP_084497949.1.